# Photosynthesis > photorespiration > glycerate:glycolate transporter

Organism: Vaccinium macrocarpon
Source: MapMan bin assignment (PLAZA 5.0)

Genes assigned to this bin (1):
- vmacro00236

Identifier: 1.3.8
Parent bin: Photosynthesis > photorespiration
